Pathway: Exopolysaccharide biosynthesis - Malus domestica (apple)
KEGG pathway mdm00543
Organism: Malus domestica (apple) (Eukaryotes > Plants > Eudicots > Rose family)
The steps and any description are KEGG's general ones. This genome's genes are matched to them by orthology.
Class: Metabolism > Glycan biosynthesis and metabolism

[Genes]
  103401004: serine acetyltransferase 2-like isoform X1 [K00640; EC 2.3.1.30]
  103407278: serine acetyltransferase 5-like [K00640; EC 2.3.1.30]
  103427793: serine acetyltransferase 1, chloroplastic [K00640; EC 2.3.1.30]
  103450147: serine acetyltransferase 5-like [K00640; EC 2.3.1.30]
  103455681: serine acetyltransferase 2 [K00640; EC 2.3.1.30]
  114819605: serine acetyltransferase 1, chloroplastic-like [K00640; EC 2.3.1.30]
